Elizabethkingia anophelis GS761
===============================

Carbohydrate-active enzymes of this genome, by CAZy family (locus or protein name [GenBank protein]).
Taxonomy ID: 1117645
Lineage: cellular organisms; Bacteria; Pseudomonadati; FCB group; Bacteroidota/Chlorobiota group; Bacteroidota; Flavobacteriia; Flavobacteriales; Weeksellaceae; Elizabethkingia
Glycoside Hydrolases (GH) in 65 proteins; GlycosylTransferases (GT) in 41 proteins; Polysaccharide Lyases (PL) in 3 proteins; Carbohydrate Esterases (CE) in 3 proteins; Carbohydrate-Binding Modules (CBM) in 12 proteins

GH1 (1): JUGS761_1485 [BFN22970.1]
GH2 (4): JUGS761_2297 [BFN23763.1]; JUGS761_0189 [BFN21688.1]; JUGS761_2177 [BFN23648.1]; JUGS761_1348 [BFN22835.1]
GH3 (5): JUGS761_0107 [BFN21606.1]; JUGS761_2127 [BFN23599.1]; JUGS761_1501 [BFN22986.1]; JUGS761_1849 [BFN23329.1]; JUGS761_1989 (BglX) [BFN23468.1]
GH5+CBM6 (1): JUGS761_1162 [BFN22654.1]
GH13 (2): JUGS761_2188 (AmyA) [BFN23659.1]; JUGS761_0213 [BFN21712.1]
GH16 (1): JUGS761_0447 (fragment) [BFN21942.1]
GH18 (4): JUGS761_3603 [BFN25047.1]; JUGS761_1797 [BFN23277.1]; JUGS761_0355 [BFN21854.1]; JUGS761_3604 [BFN25048.1]
GH18+CE4+GT2 (1): JUGS761_1108 [BFN22600.1]
GH19 (1): JUGS761_3637 [BFN25081.1]
GH20 (3): JUGS761_0537 [BFN22032.1]; JUGS761_0181 [BFN21680.1]; JUGS761_2894 [BFN24347.1]
GH20+CBM32 (1): JUGS761_1196 [BFN22683.1]
GH23 (1): JUGS761_0425 [BFN21920.1]
GH25 (1): JUGS761_3707 [BFN25148.1]
GH27 (1): JUGS761_0366 [BFN21865.1]
GH29 (6): JUGS761_2643 [BFN24103.1]; JUGS761_1347 [BFN22834.1]; JUGS761_2027 [BFN23506.1]; JUGS761_0867 [BFN22359.1]; JUGS761_1502 [BFN22987.1]; JUGS761_0191 [BFN21690.1]
GH29+CBM32 (2): JUGS761_1530 [BFN23015.1]; JUGS761_1527 [BFN23012.1]
GH31+CBM32 (1): JUGS761_0720 [BFN22215.1]
GH35 (1): JUGS761_2262 (fragment) [BFN23728.1]
GH36 (1): JUGS761_0374 [BFN21873.1]
GH37 (1): JUGS761_1264 [BFN22751.1]
GH43+CBM32 (1): JUGS761_0772 [BFN22266.1]
GH63 (1): JUGS761_0690 (YgjK) [BFN22185.1]
GH65 (1): JUGS761_1275 [BFN22762.1]
GH73 (1): JUGS761_1337 [BFN22824.1]
GH73+CBM50+CBM50 (1): JUGS761_3656 [BFN25097.1]
GH88 (1): JUGS761_0378 [BFN21877.1]
GH89 (1): JUGS761_2114 [BFN23586.1]
GH92 (3): JUGS761_2117 (fragment) [BFN23589.1]; JUGS761_0655 [BFN22150.1]; JUGS761_3046 [BFN24492.1]
GH95 (3): JUGS761_2217 [BFN23683.1]; JUGS761_3574 [BFN25018.1]; JUGS761_2171 [BFN23642.1]
GH97 (2): JUGS761_2369 [BFN23833.1]; JUGS761_0691 [BFN22186.1]
GH109 (1): JUGS761_1308 [BFN22795.1]
GH123 (1): JUGS761_0178 [BFN21677.1]
GH125 (1): JUGS761_0665 [BFN22160.1]
GH130 (2): JUGS761_1013 [BFN22505.1]; JUGS761_0925 [BFN22417.1]
GH144 (1): JUGS761_1990 [BFN23469.1]
GH154 (1): JUGS761_0235 [BFN21734.1]
GH171 (1): JUGS761_3364 [BFN24808.1]
GHnc (1): JUGS761_2237 [BFN23703.1]
GT1 (1): JUGS761_2981 [BFN24433.1]
GT2 (16): JUGS761_1459 [BFN22944.1]; JUGS761_1962 [BFN23441.1]; JUGS761_2898 [BFN24351.1]; JUGS761_0372 [BFN21871.1]; JUGS761_1930 [BFN23409.1]; JUGS761_1926 [BFN23405.1]; JUGS761_1966 [BFN23445.1]; JUGS761_1958 [BFN23437.1]; JUGS761_2809 [BFN24267.1]; JUGS761_1650 [BFN23134.1]; JUGS761_2905 [BFN24358.1]; JUGS761_0677 [BFN22172.1]; JUGS761_1357 [BFN22844.1]; JUGS761_1965 [BFN23444.1]; JUGS761_1961 [BFN23440.1]; JUGS761_0821 [BFN22314.1]
GT4 (7): JUGS761_2128 (BshA) [BFN23600.1]; JUGS761_1956 [BFN23435.1]; JUGS761_0823 [BFN22316.1]; JUGS761_1955 [BFN23434.1]; JUGS761_1323 [BFN22810.1]; JUGS761_1954 [BFN23433.1]; JUGS761_1927 [BFN23406.1]
GT5 (2): JUGS761_0668 (GlgA) [BFN22163.1]; JUGS761_1903 (fragment) [BFN23382.1]
GT8 (1): JUGS761_1963 [BFN23442.1]
GT19 (1): JUGS761_2953 (LpxB) [BFN24405.1]
GT28 (1): JUGS761_2722 (MurG) [BFN24182.1]
GT30 (1): JUGS761_2925 [BFN24378.1]
GT32 (1): JUGS761_1687 [BFN23170.1]
GT35 (1): JUGS761_0174 (GlgP) [BFN21673.1]
GT51 (2): JUGS761_1406 [BFN22893.1]; JUGS761_2521 [BFN23985.1]
GT119 (2): JUGS761_2721 [BFN24181.1]; JUGS761_2594 (RodA) [BFN24055.1]
GT129 (1): JUGS761_1957 (fragment) [BFN23436.1]
GTnc (3): JUGS761_1964 (fragment) [BFN23443.1]; JUGS761_1842 [BFN23322.1]; JUGS761_2900 [BFN24353.1]
PL8 (2): JUGS761_1813 [BFN23293.1]; JUGS761_1814 [BFN23294.1]
PL35 (1): JUGS761_1811 [BFN23291.1]
CE11 (1): JUGS761_1576 [BFN23061.1]
CE14 (1): JUGS761_2935 (Bshb1) [BFN24388.1]
CBM13 (1): JUGS761_0593 [BFN22088.1]
CBM20+CBM20+GH77 (1): JUGS761_2979 [BFN24431.1]
CBM32 (1): JUGS761_0527 [BFN22022.1]
CBM48+GH13 (1): JUGS761_0667 (GlgB) [BFN22162.1]
CBM50+CBM50+CBM50+CBM50 (1): JUGS761_2348 [BFN23812.1]